A KEGG organism pathway
Organism: Humibacter ginsenosidimutans (Prokaryotes > Bacteria > Actinomycetota > Humibacter)
Derived from the reference map by orthology, which does not show that the pathway is active here.
Only part of this genome's gene assignments is listed here.

Reaction sequence 1:
Step 1: Acetyl-CoA <=> Acetyl phosphate. Acetyl-CoA + Orthophosphate <=> CoA + Acetyl phosphate (R00230, EC 2.3.1.8). Catalysed by phosphate acetyltransferase: FPZ11_17250.
Step 2: Acetyl phosphate <=> Acetate. ATP + Acetate <=> ADP + Acetyl phosphate (R00315, EC 2.7.2.1). Catalysed by acetate kinase: FPZ11_17255.

Further reactions:
  Succinate <=> Fumarate. Quinone + Succinate <=> Hydroquinone + Fumarate (R02164, EC 1.3.5.1). Catalysed by succinate dehydrogenase flavoprotein subunit: FPZ11_17960; succinate dehydrogenase iron-sulfur subunit: FPZ11_17955; succinate dehydrogenase cytochrome b subunit: sdhC (FPZ11_17970).
  Fumarate <=> (S)-Malate. (S)-Malate <=> Fumarate + H2O (R01082, EC 4.2.1.2). Catalysed by fumarate hydratase, class II: FPZ11_06220.
  Acetoacetyl-CoA => Acetyl-CoA. 2 Acetyl-CoA <=> CoA + Acetoacetyl-CoA (R00238, EC 2.3.1.9). Catalysed by acetyl-CoA C-acetyltransferase: FPZ11_14960, FPZ11_15820.
  Phosphoenolpyruvate => Oxaloacetate. Orthophosphate + Oxaloacetate <=> H2O + Phosphoenolpyruvate + CO2 (R00345, EC 4.1.1.31). Catalysed by phosphoenolpyruvate carboxylase: FPZ11_07160.
  Pyruvate => Oxaloacetate. ATP + Pyruvate + HCO3- <=> ADP + Orthophosphate + Oxaloacetate (R00344, EC 6.4.1.1). Catalysed by pyruvate carboxylase: FPZ11_01595.
  Oxaloacetate => (S)-Malate. (S)-Malate + NAD+ <=> Oxaloacetate + NADH + H+ (R00342, EC 1.1.1.37). Catalysed by malate dehydrogenase: FPZ11_10670.
  Succinate => Succinyl-CoA. ATP + Succinate + CoA <=> ADP + Orthophosphate + Succinyl-CoA (R00405, EC 6.2.1.5). Catalysed by succinyl-CoA synthetase alpha subunit: sucD (FPZ11_09000); succinyl-CoA synthetase beta subunit: sucC (FPZ11_09005).
  2-Oxoglutarate => Isocitrate. Isocitrate + NADP+ <=> 2-Oxoglutarate + CO2 + NADPH + H+ (R00267, EC 1.1.1.42). Catalysed by isocitrate dehydrogenase: FPZ11_08865.
  10-Formyltetrahydrofolate => 5,10-Methenyltetrahydrofolate. 5,10-Methenyltetrahydrofolate + H2O <=> 10-Formyltetrahydrofolate + H+ (R01655, EC 3.5.4.9). Catalysed by methylenetetrahydrofolate dehydrogenase (NADP+) / methenyltetrahydrofolate cyclohydrolase: FPZ11_08635.
  5,10-Methenyltetrahydrofolate => 5,10-Methylenetetrahydrofolate. 5,10-Methylenetetrahydrofolate + NADP+ <=> 5,10-Methenyltetrahydrofolate + NADPH (R01220, EC 1.5.1.5). Catalysed by methylenetetrahydrofolate dehydrogenase (NADP+) / methenyltetrahydrofolate cyclohydrolase: FPZ11_08635.
  5,10-Methylenetetrahydrofolate => 5-Methyltetrahydrofolate. 5-Methyltetrahydrofolate + NAD+ <=> 5,10-Methylenetetrahydrofolate + NADH + H+ (R07168, EC 1.5.1.54). Catalysed by methylenetetrahydrofolate reductase (NADH): FPZ11_00715.
  Acetate => Acetyl-CoA. ATP + Acetate + CoA <=> AMP + Diphosphate + Acetyl-CoA (R00235, EC 6.2.1.1). Catalysed by acetyl-CoA synthetase: acs (FPZ11_17760).

Name of this pathway: Carbon fixation pathways in prokaryotes - Humibacter ginsenosidimutans
KEGG pathway huw00720
Class: Metabolism > Energy metabolism

Modules complete in this genome:
  Phosphate acetyltransferase-acetate kinase pathway, acetyl-CoA => acetate (M00579)
